L-threonine biosynthesis in Shinella granuli

Class: Amino-acid biosynthesis. Proteins placed by automatic annotation (unreviewed entries).

Sub-pathway: L-threonine from L-aspartate
Step 1 of 5: aspartate kinase (EC 2.7.2.4). Genes: EV665_107105 (A0A4R2CW34)
  L-aspartate + ATP = 4-phospho-L-aspartate + ADP [RHEA:23776]
Step 2 of 5: aspartate-semialdehyde dehydrogenase (EC 1.2.1.11). Genes: asd (EV665_11194, A0A4R2CNP2)
  L-aspartate 4-semialdehyde + phosphate + NADP(+) = 4-phospho-L-aspartate + NADPH + H(+) [RHEA:24284]
Step 4 of 5: homoserine kinase (EC 2.7.1.39). Genes: thrB (EV665_106259, A0A4R2CX58)
  L-homoserine + ATP = O-phospho-L-homoserine + ADP + H(+) [RHEA:13985]
Step 5 of 5: threonine synthase (EC 4.2.3.1). Genes: EV665_106270 (A0A4R2CZG3)
  O-phospho-L-homoserine + H2O = L-threonine + phosphate [RHEA:10840]

Not placed at a step:
Other members. Genes: EV665_113116 (A0A4R2CKA0)
